One subsystem of EMBL GEMs Urinacoccus massiliensis FC2, a genome-scale metabolic model of Urinacoccus massiliensis FC2: 4 reactions and 3 genes.
The model file names no subsystems; reactions are grouped by the subsystem or pathway that their identifiers have in BiGG, VMH, KEGG or MetaCyc, so a group may be only a fragment of its pathway.

reaction | equation | compartment | EC | gene rule | PMID
DCMP deaminase | DCMP + H+ + H2O <=> DUMP + Ammonium | cytosol | 3.5.4.12 | WP_034437570.1 | -
Pyrimidine-nucleoside phosphorylase (cytosine) | Cytosine + Alpha-D-Ribose 1-phosphate => Cytidine + Phosphate | cytosol | 2.4.2.2 | WP_072469424.1 | -
ITP:cytidine 5'-phosphotransferase | Cytidine + ITP => CMP + H+ + IDP | cytosol | 2.7.1.48 | WP_072469156.1 | -
Uridine kinase (ITP:Uridine) | ITP + Uridine => H+ + IDP + UMP | cytosol | 2.7.1.48 | WP_072469156.1 | -

Subsystem: Pyrimidine metabolism